MapMan bin: Cell cycle organisation > cytokinesis > preprophase microtubule organization > microtubule orientation regulator (CLASP)
Species: Beta vulgaris
Database: MapMan bin assignment (PLAZA 5.0)
Identifier: 13.4.1.4
Parent bin: Cell cycle organisation > cytokinesis > preprophase microtubule organization

Genes assigned to this bin (1):
- EL10Ac7g17762
